Organism: Actinoplanes teichomyceticus. Proteins placed by automatic annotation (unreviewed entries).

Sub-pathway: menaquinol from 1,4-dihydroxy-2-naphthoate
Step 2 of 2: demethylmenaquinone methyltransferase (EC 2.1.1.163). Genes: menG (FHX34_1011668, A0A561WS38)
  a 2-demethylmenaquinol + S-adenosyl-L-methionine = a menaquinol + S-adenosyl-L-homocysteine + H(+) [RHEA:42640]

Not placed at a step:
Member: futalosine hydrolase (EC 3.2.2.26). Genes: mqnB (FHX34_1011782, A0A561WSH1)
  futalosine + H2O = dehypoxanthine futalosine + hypoxanthine [RHEA:25904]
Member: aminodeoxyfutalosine synthase (EC 2.5.1.120). Genes: mqnE (FHX34_1011650, A0A561WS35)
  3-[(1-carboxyvinyl)-oxy]benzoate + S-adenosyl-L-methionine + H2O = 6-amino-6-deoxyfutalosine + hydrogencarbonate + L-methionine + H(+) [RHEA:33075]
Member: cyclic dehypoxanthinyl futalosine synthase (EC 1.21.98.1). Genes: mqnC (FHX34_1011667, A0A561WS21)
  dehypoxanthine futalosine + S-adenosyl-L-methionine = cyclic dehypoxanthinylfutalosinate + 5'-deoxyadenosine + L-methionine + H(+) [RHEA:33083]
Member: 5,8-dihydroxy-2-naphthoate synthase (EC 4.1.99.29). Genes: mqnD (FHX34_1011776, A0A561WSE6)
  cyclic dehypoxanthinylfutalosinate = 1,4-dihydroxy-6-naphthoate + dihydroxyacetone [RHEA:33087]
Member: chorismate dehydratase (EC 4.2.1.151). Genes: mqnA (FHX34_1011660, A0A561WS46)
  chorismate = 3-[(1-carboxyvinyl)-oxy]benzoate + H2O [RHEA:40051]
Other members. Genes: FHX34_102953 (A0A561WKK3)

Pathway: menaquinone biosynthesis (quinol/quinone metabolism) in Actinoplanes teichomyceticus.
